Gut microbiome atlas model msp_1716: genome-scale metabolic model of unclassified Roseburia (metagenomic species pangenome msp_1716)
An automatically built model of a metagenomic species pangenome from the Human Gut Microbiome Atlas. It has no gene rules.

The model has 1301 reactions, 1288 metabolites and 0 genes. Metabolites by compartment: cytosol 1142, boundary 145, extracellularC 1.
The model file names no subsystems; reactions are grouped by the subsystem or pathway that their identifiers have in BiGG, VMH, KEGG or MetaCyc, so a group may be only a fragment of its pathway.

Subsystems (reactions, genes):
- Reactions with no subsystem: 372, 0
- Transport: 156, 0
- Exchange and demand reactions: 135, 0
- Purine metabolism: 50, 0
- Porphyrin and chlorophyll metabolism: 40, 0
- Pyrimidine metabolism: 39, 0
- Fatty acid biosynthesis: 28, 0
- Cysteine and methionine metabolism: 20, 0
- Arginine and proline metabolism: 19, 0
- Galactose metabolism: 19, 0
- Phenylalanine, tyrosine and tryptophan biosynthesis: 18, 0
- Nicotinate and nicotinamide metabolism: 16, 0
- Glycine, serine and threonine metabolism: 16, 0
- Terpenoid backbone biosynthesis: 16, 0
- Glycolysis / Gluconeogenesis: 14, 0
- Starch and sucrose metabolism: 14, 0
- One carbon pool by folate: 14, 0
- Aminoacyl-tRNA biosynthesis: 14, 0
- Alanine, aspartate and glutamate metabolism: 13, 0
- Lysine biosynthesis: 13, 0
- Amino sugar and nucleotide sugar metabolism: 12, 0
- Glycerolipid metabolism: 12, 0
- Folate biosynthesis: 11, 0
- Pantothenate and CoA biosynthesis: 10, 0
- Propanoate metabolism: 10, 0
- Peptidoglycan biosynthesis: 10, 0
- Glycerophospholipid metabolism: 9, 0
- Valine, leucine and isoleucine biosynthesis: 9, 0
- Pyruvate metabolism: 8, 0
- Citrate cycle (TCA cycle): 8, 0
- Thiamine metabolism: 8, 0
- Butanoate metabolism: 8, 0
- Glyoxylate and dicarboxylate metabolism: 7, 0
- Pentose phosphate pathway: 7, 0
- Histidine metabolism: 7, 0
- Drug metabolism - other enzymes: 7, 0
- Methane metabolism: 6, 0
- Riboflavin metabolism: 6, 0
- Phenylalanine metabolism: 6, 0
- Fructose and mannose metabolism: 6, 0
- Vitamin B6 metabolism: 5, 0
- Glutathione metabolism: 5, 0
- Selenocompound metabolism: 5, 0
- Ubiquinone and other terpenoid-quinone biosynthesis: 4, 0
- Sphingolipid metabolism: 4, 0
- Primary bile acid biosynthesis: 4, 0
- Benzoate degradation: 3, 0
- Nitrogen metabolism: 3, 0
- D-Glutamine and D-glutamate metabolism: 3, 0
- Pentose and glucuronate interconversions: 3, 0
- Streptomycin biosynthesis: 3, 0
- Fatty Acid Degradation: 3, 0
- alpha-Linolenic acid metabolism: 3, 0
- Taurine and hypotaurine metabolism: 2, 0
- D-Alanine metabolism: 2, 0
- Synthesis and degradation of ketone bodies: 2, 0
- Sulfur metabolism: 2, 0
- Carbon fixation in photosynthetic organisms: 2, 0
- Biotin metabolism: 2, 0
- Inositol phosphate metabolism: 2, 0
- Cyanoamino acid metabolism: 2, 0
- Tyrosine metabolism: 2, 0
- Phenylpropanoid biosynthesis: 2, 0
- Naphthalene degradation: 2, 0
- adenosylcobalamin biosynthesis II (aerobic): 2, 0
- Chloroalkane and chloroalkene degradation: 2, 0
- (aminomethyl)phosphonate degradation: 1, 0
- pyruvate fermentation to acetate and lactate I: 1, 0
- superoxide radicals degradation: 1, 0
- glucose and glucose-1-phosphate degradation: 1, 0
- superpathway of chorismate metabolism: 1, 0
- Lysine degradation: 1, 0
- S-methyl-5-thio-alpha-D-ribose 1-phosphate degradation II: 1, 0
- beta-alanine biosynthesis II: 1, 0
- choline-O-sulfate degradation: 1, 0
- succinoglycan biosynthesis: 1, 0
- sedoheptulose bisphosphate bypass: 1, 0
- Valine, leucine and isoleucine degradation: 1, 0
- L-lysine biosynthesis I: 1, 0
- C5-Branched dibasic acid metabolism: 1, 0
- beta-Alanine metabolism: 1, 0
- methylglyoxal degradation VI: 1, 0
- superpathway of seleno-compound metabolism: 1, 0
- Caprolactam degradation: 1, 0
- Lipopolysaccharide biosynthesis: 1, 0
- Chlorocyclohexane and chlorobenzene degradation: 1, 0
- poly(ribitol phosphate) wall teichoic acid biosynthesis I (B. subtilis): 1, 0
- Biosynthesis of ansamycins: 1, 0
- N-Glycan biosynthesis: 1, 0
- Ether lipid metabolism: 1, 0
- Glycosphingolipid biosynthesis - ganglio series: 1, 0
- Penicillin and cephalosporin biosynthesis: 1, 0
- UREA CYCLE: 1, 0
- vancomycin resistance I: 1, 0
- Ascorbate and aldarate metabolism: 1, 0
- Biosynthesis of unsaturated fatty acids: 1, 0
- superpathway of phospholipid biosynthesis I (bacteria): 1, 0
- Limonene and pinene degradation: 1, 0
- ATP biosynthesis: 1, 0
- L-leucine degradation I: 1, 0

Biomass reaction Biomass_Bacteria: 54.613 H2O + 59.98 ATP + 0.001787 NAD + 4.5e-05 NADH + 0.000335 NADPH + 0.000112 NADP + 0.000168 CoA + 0.01128 NH3 + 0.000223 FAD + 0.000223 Pyridoxal phosphate + 0.000223 S-Adenosyl-L-methionine + 0.000279 Acetyl-CoA + 0.2557 L-Glutamate + 0.000223 Heme + 0.003008 Mn2+ + 0.5953 Glycine + 0.003008 Zn2+ + 0.4991 L-Alanine + 0.2091 GTP + 0.3334 L-Lysine + 0.2342 L-Aspartate + 0.000223 GSH + 0.00376 Sulfate + 0.2874 L-Arginine + 0.1298 CTP + 0.2557 L-Glutamine + 0.2097 L-Serine + 0.000223 TPP + 0.003008 Cu2+ + 0.1493 L-Methionine + 0.1401 UTP + 0.004512 Ca2+ + 0.05523 L-Tryptophan + 0.18 L-Phenylalanine + 0.134 L-Tyrosine + 3.1e-05 Malonyl-CoA + 9.8e-05 Succinyl-CoA + 0.08899 L-Cysteine + 0.000223 Tetrahydrofolate + 0.004512 Cl- + 0.4378 L-Leucine + 0.02481 dATP + 0.03327 Putrescine + 0.0921 L-Histidine + 0.000223 5-10-Methylenetetrahydrofolate + 0.2148 L-Proline + 0.2342 L-Asparagine + 0.003008 Co2+ + 0.4119 L-Valine + 0.2465 L-Threonine + 0.000223 10-Formyltetrahydrofolate + 0.000223 Chorismate + 0.000223 Riboflavin + 0.02561 dGTP + 0.007519 Mg + 0.006744 Spermidine + 0.2823 L-Isoleucine + 0.000223 5-Methyltetrahydrofolate + 0.02561 dCTP + 0.02481 TTP + 0.000223 Siroheme + 5.5e-05 Bactoprenyl diphosphate + 0.006767 Fe2+ + 0.006767 fe3 + 0.001345 two linked disacharide tripeptide murein units (uncrosslinked, middle of chain) + 0.000605 two disacharide linked murein units, tripeptide crosslinked tetrapeptide (A2pm->D-ala) (middle of chain) + 0.005381 two linked disacharide tetrapeptide murein units (uncrosslinked, middle of chain) + 0.005448 two disacharide linked murein units, tetrapeptide corsslinked tetrapeptide (A2pm->D-ala) (middle of chain) + 0.000673 three disacharide linked murein units (tetrapeptide crosslinked tetrapeptide (A2pm->D-ala) & tetrapeptide corsslinked tetrapeptide (A2pm->D-ala)) (middle of chain) => 59.81 ADP + 58.8062 Phosphate + 0.7498 PPi + 59.81 H+ + Biomass